Organism: Rhizobium skierniewicense. Proteins placed by automatic annotation (unreviewed entries).

Other members. Genes: GGQ73_001426 (A0A7W6C7N7)

Pathway: trehalose biosynthesis (glycan biosynthesis) in Rhizobium skierniewicense.
